A KEGG organism pathway
Organism: Pseudomonas defluvii (Prokaryotes > Bacteria > other Gammaproteobacteria > Pseudomonas)
Derived from the reference map by orthology, which does not show that the pathway is active here.
Only part of this genome's gene assignments is listed here.

Reaction sequence 1:
Step 1: Phosphatidate => CDP-diacylglycerol. CTP + Phosphatidate <=> Diphosphate + CDP-diacylglycerol (R01799, EC 2.7.7.41). Catalysed by phosphatidate cytidylyltransferase: QEP73_12450.
Step 2: CDP-diacylglycerol => Phosphatidylserine. CDP-diacylglycerol + L-Serine <=> CMP + Phosphatidylserine (R01800, EC 2.7.8.8). Catalysed by CDP-diacylglycerol---serine O-phosphatidyltransferase: pssA (QEP73_12890); CDP-diacylglycerol---serine O-phosphatidyltransferase: pssA (QEP73_01225).
Step 3: Phosphatidylserine => Phosphatidylethanolamine. Phosphatidylserine <=> Phosphatidylethanolamine + CO2 (R02055, EC 4.1.1.65). Catalysed by phosphatidylserine decarboxylase: asd (QEP73_07670).

Further reactions:
* sn-Glycerol 3-phosphate <=> Glycerone phosphate. sn-Glycerol 3-phosphate + FAD <=> Glycerone phosphate + FADH2 (R00848, EC 1.1.5.3). Catalysed by glycerol-3-phosphate dehydrogenase: glpD (QEP73_23665).
* sn-Glycerol 3-phosphate => 1-Acyl-sn-glycerol 3-phosphate. sn-Glycerol 3-phosphate + Acyl-CoA <=> 1-Acyl-sn-glycerol 3-phosphate + CoA (R00851, EC 2.3.1.15). Catalysed by glycerol-3-phosphate O-acyltransferase: plsB (QEP73_10495).
* sn-Glycerol 3-phosphate => 1-Acyl-sn-glycerol 3-phosphate. Acyl phosphate + sn-Glycerol 3-phosphate <=> 1-Acyl-sn-glycerol 3-phosphate + Orthophosphate (R12241, EC 2.3.1.275). Catalysed by acyl phosphate:glycerol-3-phosphate acyltransferase: plsY (QEP73_02840).
* Ethanolamine <=> Acetaldehyde. Ethanolamine <=> Acetaldehyde + Ammonia (R00749, EC 4.3.1.7). Catalysed by ethanolamine ammonia-lyase large subunit: QEP73_13580; ethanolamine ammonia-lyase small subunit: eutC (QEP73_13575).
* CDP-diacylglycerol => Phosphatidylglycerophosphate. CDP-diacylglycerol + sn-Glycerol 3-phosphate <=> CMP + Phosphatidylglycerophosphate (R01801, EC 2.7.8.5). Catalysed by CDP-diacylglycerol---glycerol-3-phosphate 3-phosphatidyltransferase: pgsA (QEP73_14615).

This pathway is Glycerophospholipid metabolism - Pseudomonas defluvii.
KEGG pathway pdeu00564
Class: Metabolism > Lipid metabolism

Modules complete in this genome:
* Phosphatidylethanolamine (PE) biosynthesis, PA => PS => PE (M00093)
